# Tryptophan metabolism - Bacterioplanoides sp. SCSIO 12839
KEGG pathway bacz00380
Organism: Bacterioplanoides sp. SCSIO 12839 (Prokaryotes > Bacteria > other Gammaproteobacteria > Bacterioplanoides)
The steps and any description are KEGG's general ones. This genome's genes are matched to them by orthology.
Only part of this genome's gene assignments is listed here.
Class: Metabolism > Amino acid metabolism

## Reactions
- 3-Hydroxyanthranilate => Cinnavalininate. 2 3-Hydroxyanthranilate + 4 Oxygen <=> Cinnavalininate + 2 Superoxide + 2 Hydrogen peroxide + 2 H+ (R02670, EC 1.11.1.21). Catalysed by catalase-peroxidase: katG (KFF03_14175).
- (Indol-3-yl)acetamide => Indole-3-acetate. (Indol-3-yl)acetamide + H2O <=> Indole-3-acetate + Ammonia (R03096, EC 3.5.1.4). Catalysed by amidase: KFF03_09565.
- 3-Indoleacetonitrile => Indole-3-acetate. 3-Indoleacetonitrile + 2 H2O <=> Indole-3-acetate + Ammonia (R03093, EC 3.5.5.1). Catalysed by nitrilase: KFF03_04005.
- 2-Oxoadipate => Glutaryl-CoA. 2-Oxoadipate + CoA + NAD+ <=> Glutaryl-CoA + CO2 + NADH + H+ (R01933, EC 1.2.1.-). Catalysed by dihydrolipoyl dehydrogenase: lpdA (KFF03_10535); 2-oxoglutarate dehydrogenase E2 component (dihydrolipoamide succinyltransferase): odhB (KFF03_10540).
- Crotonoyl-CoA => (S)-3-Hydroxybutanoyl-CoA. (S)-3-Hydroxybutanoyl-CoA <=> Crotonoyl-CoA + H2O (R03026, EC 4.2.1.17). Catalysed by 3-hydroxyacyl-CoA dehydrogenase / enoyl-CoA hydratase / 3-hydroxybutyryl-CoA epimerase / enoyl-CoA isomerase: fadB (KFF03_06945).
- (S)-3-Hydroxybutanoyl-CoA => Acetoacetyl-CoA. (S)-3-Hydroxybutanoyl-CoA + NAD+ <=> Acetoacetyl-CoA + NADH + H+ (R01975, EC 1.1.1.35). Catalysed by 3-hydroxyacyl-CoA dehydrogenase / enoyl-CoA hydratase / 3-hydroxybutyryl-CoA epimerase / enoyl-CoA isomerase: fadB.
- Acetoacetyl-CoA => Acetyl-CoA. 2 Acetyl-CoA <=> CoA + Acetoacetyl-CoA (R00238, EC 2.3.1.9). Catalysed by acetyl-CoA C-acetyltransferase: KFF03_04370, KFF03_07165, KFF03_16745.
